Organism: Salvia bowleyana
Source: MapMan bin assignment (PLAZA 5.0)

Genes assigned to this bin (4):
SalBow3G3421, SalBow3G4388, SalBow5G1731, SalBow5G4353

MapMan bin: Redox homeostasis > glutathione-based redox regulation > glutathione S-transferase activities > class zeta glutathione S-transferase
Identifier: 10.3.3.1
Parent bin: Redox homeostasis > glutathione-based redox regulation > glutathione S-transferase activities
